Organism: Solanum lycopersicum
Source: MapMan bin assignment (PLAZA 5.0)

Transcription factor protease (1):
LOC101247955

Transcription factor protease (2):
LOC101252708, LOC101254520

Transcription factor (2):
- LOC104648988 (bZIP transcription factor 17-like)
- Solyc04g056460.2

Regulatory co-chaperone (1):
- LOC101246514 (BAG family molecular chaperone regulator 7)

MapMan bin: Multi-process regulation > UPR (Unfolded Protein Response) signalling > S1P/S2P-bZIP17/28 pathway
Identifier: 27.11.2
Parent bin: Multi-process regulation > UPR (Unfolded Protein Response) signalling
Child terms with annotated genes: Multi-process regulation > UPR (Unfolded Protein Response) signalling > S1P/S2P-bZIP17/28 pathway > transcription factor protease (S1P) (1); Multi-process regulation > UPR (Unfolded Protein Response) signalling > S1P/S2P-bZIP17/28 pathway > transcription factor protease (S2P) (2); Multi-process regulation > UPR (Unfolded Protein Response) signalling > S1P/S2P-bZIP17/28 pathway > transcription factor (bZIP17/28) (2); Multi-process regulation > UPR (Unfolded Protein Response) signalling > S1P/S2P-bZIP17/28 pathway > regulatory co-chaperone (BAG7) (1)
